Glycolysis in Aquibium carbonis

Class: Carbohydrate degradation. Proteins placed by automatic annotation (unreviewed entries).

Sub-pathway: D-glyceraldehyde 3-phosphate and glycerone phosphate from D-glucose
Step 2 of 4: glucose-6-phosphate isomerase (EC 5.3.1.9). Genes: pgi (EJC49_06995, A0A429Z0L2)
  alpha-D-glucose 6-phosphate = beta-D-fructose 6-phosphate [RHEA:11816]

Sub-pathway: D-glyceraldehyde 3-phosphate from glycerone phosphate
Step 1 of 1: triose-phosphate isomerase (EC 5.3.1.1). Genes: tpiA (EJC49_03705, A0A3R9YHG6)
  D-glyceraldehyde 3-phosphate = dihydroxyacetone phosphate [RHEA:18585]

Sub-pathway: pyruvate from D-glyceraldehyde 3-phosphate
Step 2 of 5: phosphoglycerate kinase (EC 2.7.2.3). Genes: pgk (EJC49_18285, A0A3R9YQW9)
  (2R)-3-phosphoglycerate + ATP = (2R)-3-phospho-glyceroyl phosphate + ADP [RHEA:14801]
Step 3 of 5: phosphoglycerate mutase (2,3-diphosphoglycerate-dependent) (EC 5.4.2.11); phosphoglycerate mutase (2,3-diphosphoglycerate-independent) (EC 5.4.2.12). Genes: gpmA (EJC49_04635, A0A429Z1C8)
  (2R)-2-phosphoglycerate = (2R)-3-phosphoglycerate [RHEA:15901]
Step 4 of 5: phosphopyruvate hydratase (EC 4.2.1.11). Genes: eno (EJC49_12530, A0A3R9Y946)
  (2R)-2-phosphoglycerate = phosphoenolpyruvate + H2O [RHEA:10164]
Step 5 of 5: pyruvate kinase (EC 2.7.1.40). Genes: pyk (EJC49_18390, A0A3R9ZYT2)
  pyruvate + ATP = phosphoenolpyruvate + ADP + H(+) [RHEA:18157]

Not placed at a step:
Other members. Genes: EJC49_18300 (A0A3R9ZYU9)
